Pyridoxal 5'-phosphate biosynthesis in Streptacidiphilus pinicola

Class: Cofactor biosynthesis. Proteins placed by automatic annotation (unreviewed entries).

Member: pyridoxal 5'-phosphate synthase (glutamine hydrolyzing) (EC 4.3.3.6). Genes: pdxS (DN069_21935, A0A2X0IZX5)
  aldehydo-D-ribose 5-phosphate + D-glyceraldehyde 3-phosphate + L-glutamine = pyridoxal 5'-phosphate + L-glutamate + phosphate + 3 H2O + H(+) [RHEA:31507]
Member: pyridoxal 5'-phosphate synthase (glutamine hydrolyzing) (EC 4.3.3.6); glutaminase (EC 3.5.1.2). Genes: pdxT (DN069_21930, A0A2X0K2J2)
  aldehydo-D-ribose 5-phosphate + D-glyceraldehyde 3-phosphate + L-glutamine = pyridoxal 5'-phosphate + L-glutamate + phosphate + 3 H2O + H(+) [RHEA:31507]
  L-glutamine + H2O = L-glutamate + NH4(+) [RHEA:15889]
